One subsystem of EMBL GEMs Streptomyces flavovariabilis NRRL B 16367, a genome-scale metabolic model of Streptomyces flavovariabilis NRRL B 16367: 6 reactions and 6 genes.
The model file names no subsystems; reactions are grouped by the subsystem or pathway that their identifiers have in BiGG, VMH, KEGG or MetaCyc, so a group may be only a fragment of its pathway.

reaction | equation | compartment | EC | gene rule | PMID
Lysine oxygenase | L-Lysine + O2 => CO2 + H+ + H2O + 5-Aminopentanamide | cytosol | 1.13.12.2 | WP_031138908.1 | -
APENTAMAH | H2O + 5-Aminopentanamide => 5-Aminopentanoate + Ammonia | cytosol | 3.5.1.30 | WP_031138910.1 | -
5-aminopentanoate:2-oxoglutarate aminotransferase | 2-Oxoglutarate + 5-Aminopentanoate <=> L-Glutamate + 5-Oxopentanoate | cytosol | 2.6.1.48 | WP_031142194.1 | -
Glutarate-semialdehyde:NAD+ oxidoreductase | H2O + Nicotinamide adenine dinucleotide + 5-Oxopentanoate => 2 H+ + Nicotinamide adenine dinucleotide - reduced + Glutarate | cytosol | 1.2.1.20 | WP_007379522.1 or WP_031142198.1 | -
Glutaryl-CoA synthetase | ATP + Coenzyme A + Glutarate => ADP + Phosphate + Glutaryl-CoA | cytosol | 6.2.1.6 | - | -
Glutaryl-CoA dehydrogenase (citosol) | Flavin adenine dinucleotide oxidized + H+ + Glutaryl-CoA => Crotonoyl-CoA + CO2 + Flavin adenine dinucleotide reduced | cytosol | 1.3.99.7 | WP_031143044.1 | -

Subsystem: Lysine metabolism